# Glycerophospholipid metabolism - Xanthomonas tesorieronis
KEGG pathway xts00564
Organism: Xanthomonas tesorieronis (Prokaryotes > Bacteria > other Gammaproteobacteria > Xanthomonas)
Projected from a reference pathway through KEGG orthologs, so not all of it need apply to this organism.
Only part of this genome's gene assignments is listed here.
Class: Metabolism > Lipid metabolism

[Reactions]
* Phosphatidylserine => Phosphatidylethanolamine. Phosphatidylserine <=> Phosphatidylethanolamine + CO2 (R02055, EC 4.1.1.65). Catalysed by phosphatidylserine decarboxylase: asd (AB3X08_14200).
* 1,2-Diacyl-sn-glycerol => Phosphatidate. ATP + 1,2-Diacyl-sn-glycerol <=> ADP + Phosphatidate (R02240, EC 2.7.1.107). Catalysed by diacylglycerol kinase (ATP): AB3X08_17710.
* sn-Glycero-3-phosphocholine => sn-Glycerol 3-phosphate + Choline. sn-Glycero-3-phosphocholine + H2O <=> Choline + sn-Glycerol 3-phosphate (R01030, EC 3.1.4.46). Catalysed by glycerophosphoryl diester phosphodiesterase: AB3X08_16075.
* sn-Glycerol 3-phosphate <=> Glycerone phosphate. sn-Glycerol 3-phosphate + FAD <=> Glycerone phosphate + FADH2 (R00848, EC 1.1.5.3). Catalysed by glycerol-3-phosphate dehydrogenase: glpD (AB3X08_20485).
* sn-Glycerol 3-phosphate => 1-Acyl-sn-glycerol 3-phosphate. sn-Glycerol 3-phosphate + Acyl-CoA <=> 1-Acyl-sn-glycerol 3-phosphate + CoA (R00851, EC 2.3.1.15). Catalysed by glycerol-3-phosphate O-acyltransferase: plsB (AB3X08_22135).
* Ethanolamine <=> Acetaldehyde. Ethanolamine <=> Acetaldehyde + Ammonia (R00749, EC 4.3.1.7). Catalysed by ethanolamine ammonia-lyase large subunit: AB3X08_13555; ethanolamine ammonia-lyase small subunit: eutC (AB3X08_13560).
* sn-Glycero-3-phosphoethanolamine => Ethanolamine + sn-Glycerol 3-phosphate. sn-Glycero-3-phosphoethanolamine + H2O <=> Ethanolamine + sn-Glycerol 3-phosphate (R01470, EC 3.1.4.46). Catalysed by glycerophosphoryl diester phosphodiesterase: AB3X08_16075.
* CDP-diacylglycerol => Phosphatidylglycerophosphate. CDP-diacylglycerol + sn-Glycerol 3-phosphate <=> CMP + Phosphatidylglycerophosphate (R01801, EC 2.7.8.5). Catalysed by CDP-diacylglycerol---glycerol-3-phosphate 3-phosphatidyltransferase: pgsA (AB3X08_13040).
* Phosphatidylglycerophosphate => Phosphatidylglycerol. Phosphatidylglycerophosphate + H2O <=> Phosphatidylglycerol + Orthophosphate (R02029, EC 3.1.3.27). Catalysed by phosphatidylglycerophosphatase C: AB3X08_20040.
* Phosphatidylglycerol => Cardiolipin. 2 Phosphatidylglycerol <=> Cardiolipin + Glycerol (R07390, EC 2.7.8.-). Catalysed by cardiolipin synthase A/B: cls (AB3X08_00075), cls (AB3X08_21780).

[Modules complete in this genome]
* Phosphatidylethanolamine (PE) biosynthesis, PA => PS => PE (M00093)
